Clusters of the STRING functional association network
Organism: Gossypium raimondii
Each line gives the genes, then the name.

A0A0D2NMV1, A0A0D2P577, A0A0D2QN59, A0A0D2RGH9, A0A0D2URH3, A0A0D2UXS1 -> Beta-hydroxydecanoyl thiol ester dehydrase, FabA/FabZ, and 3-oxoacyl-(acyl-carrier-protein) reductase
A0A0D2PTR6, A0A0D2SC63, A0A0D2SGN5, A0A0D2TUI8, A0A0D2V7I6 -> Phosphopantetheine binding, and Membrane bound O-acyl transferase, MBOAT
A0A0D2NP34, A0A0D2QIW0, A0A0D2RMC1, A0A0D2USM9, A0A0D2UYI2 -> acyl-CoA desaturase activity, and Acyl-ATP thioesterase
A0A0D2M2N7, A0A0D2NAF4, A0A0D2NT21, A0A0D2NT25, A0A0D2PJ65, A0A0D2PM31, A0A0D2PMA2, A0A0D2PMX7, A0A0D2PXK0, A0A0D2QL65, A0A0D2RLT4, A0A0D2RQ61, A0A0D2RQC3, A0A0D2SKG0, A0A0D2SWG5, A0A0D2SZC8, A0A0D2T883, A0A0D2TJ86, A0A0D2U3D7, A0A0D2UM56, A0A0D2UWV0, A0A0D2UXB5, A0A0D2VIU1, A0A0D2VKD5, A0A0D2W108, A0A0D2W9M6 -> Short-chain dehydrogenase/reductase, conserved site, and Enoyl-(Acyl carrier protein) reductase
A0A0D2M2N7, A0A0D2NAF4, A0A0D2NT25, A0A0D2PJ65, A0A0D2PM31, A0A0D2PXK0, A0A0D2QL65, A0A0D2RQ61, A0A0D2RQC3, A0A0D2SKG0, A0A0D2SWG5, A0A0D2SZC8, A0A0D2T883, A0A0D2U3D7, A0A0D2UM56, A0A0D2UWV0, A0A0D2W108, A0A0D2W9M6 -> Short-chain dehydrogenase/reductase, conserved site, and Pterin 4 alpha carbinolamine dehydratase
A0A0D2M2N7, A0A0D2PM31, A0A0D2PXK0, A0A0D2QL65, A0A0D2RQ61, A0A0D2RQC3, A0A0D2SKG0, A0A0D2SWG5, A0A0D2SZC8, A0A0D2T883, A0A0D2U3D7, A0A0D2UWV0, A0A0D2W9M6 -> Mixed, incl. Tropinone reductase, and Pterin 4 alpha carbinolamine dehydratase
A0A0D2PM31, A0A0D2SWG5, A0A0D2U3D7, A0A0D2UWV0, A0A0D2W9M6 -> Pterin 4 alpha carbinolamine dehydratase, and Xanthoxin dehydrogenase ABA2-like
A0A0D2M2N7, A0A0D2PXK0, A0A0D2QL65, A0A0D2RQ61, A0A0D2SKG0 -> Tropinone reductase, and Enoyl-(Acyl carrier protein) reductase
A0A0D2NT21, A0A0D2PMA2, A0A0D2RLT4, A0A0D2TJ86, A0A0D2UXB5, A0A0D2VKD5 -> Mixed, incl. Enoyl-(Acyl carrier protein) reductase, and Xanthoxin dehydrogenase ABA2-like
A0A0D2LZM2, A0A0D2M416, A0A0D2MPJ0, A0A0D2MPT6, A0A0D2MS46, A0A0D2NTU3, A0A0D2P555, A0A0D2PAH6, A0A0D2PNX8, A0A0D2PQI7, A0A0D2PYR9, A0A0D2PYY1, A0A0D2Q136, A0A0D2Q3I3, A0A0D2QAA3, A0A0D2QI42, A0A0D2QLX1, A0A0D2QPS2, A0A0D2QUL9, A0A0D2QXG7, A0A0D2R836, A0A0D2R8G1, A0A0D2RAJ1, A0A0D2RBM4, A0A0D2RK20, A0A0D2RNE4, A0A0D2RSK5, A0A0D2S3R5, A0A0D2S4A2, A0A0D2S8T5, A0A0D2SCP5, A0A0D2SGE7, A0A0D2T0N1, A0A0D2TID1, A0A0D2TNG4, A0A0D2UWZ0, A0A0D2V7E0, A0A0D2V7K8, A0A0D2V8X3, A0A0D2VES0 -> Mixed, incl. 2Fe-2S ferredoxin-type iron-sulfur binding domain, and Rieske [2Fe-2S] iron-sulphur domain
A0A0D2LZM2, A0A0D2MPJ0, A0A0D2MS46, A0A0D2NTU3, A0A0D2P555, A0A0D2PAH6, A0A0D2PNX8, A0A0D2PYR9, A0A0D2PYY1, A0A0D2Q3I3, A0A0D2QAA3, A0A0D2QI42, A0A0D2QPS2, A0A0D2QXG7, A0A0D2R8G1, A0A0D2RAJ1, A0A0D2RK20, A0A0D2RNE4, A0A0D2RSK5, A0A0D2S3R5, A0A0D2S4A2, A0A0D2S8T5, A0A0D2SCP5, A0A0D2SGE7, A0A0D2T0N1, A0A0D2TID1, A0A0D2TNG4, A0A0D2V7K8, A0A0D2V8X3, A0A0D2VES0 -> Mixed, incl. Ferredoxin--NADP reductase, and Rieske [2Fe-2S] iron-sulphur domain
A0A0D2MPJ0, A0A0D2MS46, A0A0D2P555, A0A0D2PAH6, A0A0D2PNX8, A0A0D2PYR9, A0A0D2PYY1, A0A0D2Q3I3, A0A0D2QAA3, A0A0D2QI42, A0A0D2QPS2, A0A0D2QXG7, A0A0D2R8G1, A0A0D2RAJ1, A0A0D2RK20, A0A0D2RNE4, A0A0D2RSK5, A0A0D2S4A2, A0A0D2S8T5, A0A0D2SGE7, A0A0D2TID1, A0A0D2TNG4, A0A0D2V7K8, A0A0D2V8X3, A0A0D2VES0 -> Mixed, incl. Ferredoxin--NADP reductase, and Rieske [2Fe-2S] iron-sulphur domain
A0A0D2MS46, A0A0D2P555, A0A0D2PYR9, A0A0D2PYY1, A0A0D2QAA3, A0A0D2QXG7, A0A0D2R8G1, A0A0D2RAJ1, A0A0D2RK20, A0A0D2RNE4, A0A0D2RSK5, A0A0D2S4A2, A0A0D2S8T5, A0A0D2SGE7, A0A0D2TID1, A0A0D2TNG4, A0A0D2V7K8, A0A0D2V8X3, A0A0D2VES0 -> Mixed, incl. Ferredoxin--NADP reductase, and Pheophorbide a oxygenase
A0A0D2MS46, A0A0D2P555, A0A0D2PYR9, A0A0D2QAA3, A0A0D2QXG7, A0A0D2RNE4, A0A0D2S8T5, A0A0D2TID1, A0A0D2V7K8, A0A0D2VES0 -> Mixed, incl. Pheophorbide a oxygenase, and Nitrite reductase activity
A0A0D2P555, A0A0D2QAA3, A0A0D2S8T5, A0A0D2TID1, A0A0D2VES0 -> Rieske [2Fe-2S] iron-sulphur domain, and Monodehydroascorbate reductase (NADH) activity
A0A0D2RSK5, A0A0D2S4A2, A0A0D2SGE7, A0A0D2TNG4, A0A0D2V8X3 -> Ferredoxin--NADP reductase, and Ferredoxin [2Fe-2S], plant
A0A0D2M416, A0A0D2MPT6, A0A0D2Q136, A0A0D2QUL9, A0A0D2R836, A0A0D2V7E0 -> Adrenodoxin, iron-sulphur binding site, and GMC oxidoreductase
A0A0D2NHC6, A0A0D2PZT1, A0A0D2QIB5, A0A0D2RF70, A0A0D2VGP3 -> delta(3)-delta(2)-enoyl-CoA isomerase activity, and Short-chain dehydrogenase/reductase, conserved site
A0A0D2QZX2, A0A0D2RBE4, A0A0D2SV04, A0A0D2TVB5, A0A0D2UYM8 -> 2,4-dienoyl-CoA reductase (NADPH) activity, and Phospholipase A1-II
A0A0D2LX49, A0A0D2ND27, A0A0D2NEJ3, A0A0D2PIV0, A0A0D2Q6M4, A0A0D2QW90, A0A0D2S591, A0A0D2SJ99, B456_N025900, A0A0D2TNR3, A0A0D2V2K5, A0A0D2V7N2, B456_N026000 -> NADPH-dependent oxidoreductase AOR-like, and Zinc-binding dehydrogenase
A0A0D2Q6M4, A0A0D2S591, A0A0D2SJ99, A0A0D2TNR3, A0A0D2V2K5 -> NADPH-dependent oxidoreductase AOR-like, and Enoyl-(Acyl carrier protein) reductase
A0A0D2LX49, A0A0D2PIV0, A0A0D2QW90, B456_N025900, A0A0D2V7N2, B456_N026000 -> Quinone oxidoreductase/zeta-crystallin, conserved site, and TP53 regulates transcription of several additional cell death genes whose specific roles in p53-dependent apoptosis remain uncertain
A0A0D2M096, AdhA, A0A0D2MIY3, A0A0D2N498, A0A0D2N6F3, A0A0D2N9C4, A0A0D2N9D6, A0A0D2N9E1, A0A0D2N9P6, A0A0D2NHI3, A0A0D2NZK8, A0A0D2PDA2, A0A0D2PDW6, A0A0D2PDX2, A0A0D2PXT6, A0A0D2PYI8, A0A0D2Q3L5, A0A0D2Q4K0, A0A0D2Q4K1, A0A0D2QF88, A0A0D2QLH8, A0A0D2QLX9, A0A0D2QMH0, A0A0D2QNU3, A0A0D2QPC1, A0A0D2QWX0, A0A0D2R4H0, A0A0D2R4R8, AdhB, A0A0D2RC72, A0A0D2RHI9, A0A0D2RJF3, A0A0D2RNV1, A0A0D2RRF3, A0A0D2RSZ0, A0A0D2RX69, A0A0D2S3M2, A0A0D2S5H4, A0A0D2S5I0, AdhE, A1550, A0A0D2SQ49, A0A0D2SXG8, A0A0D2T2U8, A0A0D2TF32, A0A0D2TFB7, A0A0D2TL28, A0A0D2TQD9, A0A0D2U887, A0A0D2ULP5, A0A0D2US24, A0A0D2V1E2 -> Mixed, incl. Alcohol dehydrogenase, zinc-type, conserved site, and Limonene and pinene degradation
A0A0D2M096, A0A0D2MIY3, A0A0D2N498, A0A0D2N9C4, A0A0D2N9D6, A0A0D2N9E1, A0A0D2N9P6, A0A0D2NHI3, A0A0D2NZK8, A0A0D2PDA2, A0A0D2PDW6, A0A0D2PDX2, A0A0D2PXT6, A0A0D2PYI8, A0A0D2Q3L5, A0A0D2Q4K0, A0A0D2Q4K1, A0A0D2QF88, A0A0D2QLH8, A0A0D2QMH0, A0A0D2QNU3, A0A0D2QPC1, A0A0D2QWX0, A0A0D2R4H0, A0A0D2R4R8, AdhB, A0A0D2RC72, A0A0D2RHI9, A0A0D2RRF3, A0A0D2RSZ0, A0A0D2S5H4, A0A0D2S5I0, AdhE, A1550, A0A0D2SQ49, A0A0D2SXG8, A0A0D2T2U8, A0A0D2TF32, A0A0D2TFB7, A0A0D2TL28, A0A0D2TQD9, A0A0D2U887, A0A0D2ULP5, A0A0D2US24, A0A0D2V1E2 -> Alcohol dehydrogenase, zinc-type, conserved site, and Limonene and pinene degradation
A0A0D2M096, A0A0D2N9C4, A0A0D2N9D6, A0A0D2N9E1, A0A0D2N9P6, A0A0D2NHI3, A0A0D2NZK8, A0A0D2PDA2, A0A0D2PDW6, A0A0D2PDX2, A0A0D2PXT6, A0A0D2PYI8, A0A0D2Q3L5, A0A0D2Q4K1, A0A0D2QF88, A0A0D2QLH8, A0A0D2QNU3, A0A0D2QPC1, A0A0D2QWX0, A0A0D2R4H0, AdhB, A0A0D2RC72, A0A0D2RHI9, A0A0D2RSZ0, A0A0D2S5H4, A0A0D2S5I0, AdhE, A1550, A0A0D2SQ49, A0A0D2T2U8, A0A0D2TF32, A0A0D2TFB7, A0A0D2TL28, A0A0D2TQD9, A0A0D2U887, A0A0D2ULP5, A0A0D2V1E2 -> Alcohol dehydrogenase, zinc-type, conserved site, and Limonene and pinene degradation
A0A0D2M096, A0A0D2N9C4, A0A0D2N9D6, A0A0D2N9E1, A0A0D2N9P6, A0A0D2NZK8, A0A0D2PDA2, A0A0D2PXT6, A0A0D2PYI8, A0A0D2Q3L5, A0A0D2Q4K1, A0A0D2QLH8, A0A0D2QNU3, A0A0D2QPC1, A0A0D2QWX0, A0A0D2R4H0, AdhB, A0A0D2RC72, A0A0D2RHI9, A0A0D2RSZ0, A0A0D2S5H4, A0A0D2S5I0, AdhE, A1550, A0A0D2SQ49, A0A0D2TF32, A0A0D2TFB7, A0A0D2TL28, A0A0D2TQD9, A0A0D2U887, A0A0D2ULP5, A0A0D2V1E2 -> Ethanol oxidation, and Limonene and pinene degradation
A0A0D2M096, A0A0D2N9D6, A0A0D2N9E1, A0A0D2N9P6, A0A0D2PXT6, A0A0D2PYI8, A0A0D2Q3L5, A0A0D2Q4K1, A0A0D2QLH8, A0A0D2QNU3, A0A0D2QPC1, A0A0D2QWX0, A0A0D2R4H0, AdhB, A0A0D2RHI9, A0A0D2RSZ0, A0A0D2S5H4, A0A0D2S5I0, AdhE, A1550, A0A0D2TF32, A0A0D2TFB7, A0A0D2TL28, A0A0D2U887, A0A0D2V1E2 -> Ethanol oxidation, and Limonene and pinene degradation
A0A0D2N9P6, A0A0D2PXT6, A0A0D2Q4K1, A0A0D2QLH8, A0A0D2QPC1, A0A0D2QWX0, A0A0D2R4H0, AdhB, A0A0D2RHI9, A0A0D2RSZ0, A0A0D2S5H4, A0A0D2S5I0, A1550, A0A0D2TF32, A0A0D2TFB7, A0A0D2TL28, A0A0D2U887, A0A0D2V1E2 -> Limonene and pinene degradation, and Pyruvate decarboxylase/indolepyruvate decarboxylase-like, pyrimidine-binding domain
A0A0D2N9P6, A0A0D2PXT6, A0A0D2QLH8, A0A0D2QPC1, A0A0D2QWX0, A0A0D2R4H0, A0A0D2S5H4, A0A0D2S5I0, A0A0D2TFB7, A0A0D2TL28, A0A0D2U887, A0A0D2V1E2 -> Pyruvate decarboxylase/indolepyruvate decarboxylase-like, pyrimidine-binding domain, and Aldehyde dehydrogenase NAD(P)-dependent
A0A0D2N9P6, A0A0D2QWX0, A0A0D2R4H0, A0A0D2S5I0, A0A0D2TL28, A0A0D2V1E2 -> 3-chloroallyl aldehyde dehydrogenase activity, and Pyruvate decarboxylase/indolepyruvate decarboxylase-like, pyrimidine-binding domain
A0A0D2N498, A0A0D2Q4K0, A0A0D2QMH0, A0A0D2R4R8, A0A0D2US24 -> CENP-V/GFA domain, and Ethanol oxidation
A0A0D2N6F3, A0A0D2QLX9, A0A0D2RNV1, A0A0D2RX69, A0A0D2S3M2 -> Copper amine oxidase, and Tropinone reductase
A0A0D2LQV7, A0A0D2MEB9, A0A0D2MNV2, A0A0D2N8V2, A0A0D2NFD7, A0A0D2P1F7, A0A0D2PP23, A0A0D2PSE5, A0A0D2PTZ6, A0A0D2PWD9, A0A0D2Q0L1, A0A0D2Q4V7, A0A0D2RE10, A0A0D2RM08, A0A0D2RQ75, A0A0D2RTL4, A0A0D2S3J1, A0A0D2S7A2, A0A0D2SAM0, A0A0D2SJQ5, A0A0D2SS11, A0A0D2SSE7, A0A0D2SUX5, A0A0D2T2S3, A0A0D2TCA1, A0A0D2U7Y8, A0A0D2U9N1, A0A0D2U9U9, A0A0D2UIU5, A0A0D2UNA8, A0A0D2UYG4, A0A0D2V066, A0A0D2V1L2, A0A0D2V8F9, A0A0D2V9C9, A0A0D2W9W1 -> Mixed, incl. Ketone catabolic process, and Sulfide oxidation to sulfate
A0A0D2MNV2, A0A0D2NFD7, A0A0D2P1F7, A0A0D2PP23, A0A0D2PSE5, A0A0D2PTZ6, A0A0D2PWD9, A0A0D2Q0L1, A0A0D2Q4V7, A0A0D2RE10, A0A0D2RM08, A0A0D2RQ75, A0A0D2RTL4, A0A0D2S3J1, A0A0D2S7A2, A0A0D2SAM0, A0A0D2SJQ5, A0A0D2SS11, A0A0D2SSE7, A0A0D2SUX5, A0A0D2T2S3, A0A0D2TCA1, A0A0D2U7Y8, A0A0D2UIU5, A0A0D2UNA8, A0A0D2V066, A0A0D2V1L2, A0A0D2W9W1 -> Ketone catabolic process, and Sulfide oxidation to sulfate
A0A0D2MNV2, A0A0D2NFD7, A0A0D2P1F7, A0A0D2PSE5, A0A0D2PTZ6, A0A0D2PWD9, A0A0D2RE10, A0A0D2RM08, A0A0D2RTL4, A0A0D2S3J1, A0A0D2S7A2, A0A0D2SAM0, A0A0D2SJQ5, A0A0D2SS11, A0A0D2SUX5, A0A0D2T2S3, A0A0D2TCA1, A0A0D2U7Y8, A0A0D2UIU5, A0A0D2UNA8, A0A0D2V066, A0A0D2W9W1 -> Ketone catabolic process, and Glyoxalase I, conserved site
A0A0D2MNV2, A0A0D2NFD7, A0A0D2P1F7, A0A0D2PWD9, A0A0D2RE10, A0A0D2RM08, A0A0D2S3J1, A0A0D2S7A2, A0A0D2SJQ5, A0A0D2SS11, A0A0D2T2S3, A0A0D2TCA1, A0A0D2U7Y8, A0A0D2UIU5, A0A0D2V066, A0A0D2W9W1 -> Methylglyoxal catabolic process to D-lactate via S-lactoyl-glutathione, and Deglycase PfpI
A0A0D2MNV2, A0A0D2PWD9, A0A0D2RE10, A0A0D2RM08, A0A0D2S3J1, A0A0D2S7A2, A0A0D2SJQ5, A0A0D2T2S3, A0A0D2UIU5, A0A0D2V066, A0A0D2W9W1 -> Ketone catabolic process, and Deglycase PfpI
A0A0D2PWD9, A0A0D2RM08, A0A0D2S7A2, A0A0D2SJQ5, A0A0D2UIU5, A0A0D2V066 -> Deglycase PfpI, and Methylglyoxal catabolic process to D-lactate via S-lactoyl-glutathione
A0A0D2PP23, A0A0D2Q0L1, A0A0D2Q4V7, A0A0D2RQ75, A0A0D2SSE7 -> Sulfur dioxygenase activity, and Sulfite oxidase activity
A0A0D2LQV7, A0A0D2MEB9, A0A0D2N8V2, A0A0D2U9N1, A0A0D2U9U9 -> Mixed, incl. KH domain, and rRNA (cytosine) methyltransferase activity
